Carbohydrate-active enzymes of one genome, by CAZy family (locus or protein name [GenBank protein]).
Glycoside Hydrolases (GH) in 69 proteins; GlycosylTransferases (GT) in 45 proteins; Polysaccharide Lyases (PL) in 1 proteins; Carbohydrate Esterases (CE) in 5 proteins; Auxiliary Activitys (AA) in 1 proteins; Carbohydrate-Binding Modules (CBM) in 15 proteins

GH1 (6): BFV68_17410 [AOP79327.1]; BFV68_00235 [AOP76127.1]; BFV68_16020 [AOP79073.1]; BFV68_17925 [AOP79424.1]; BFV68_18290 [AOP79495.1]; BFV68_06940 [AOP77376.1]
GH2 (1): BFV68_05145 (LacZ) [AOP77039.1]
GH3 (3): BFV68_14575 [AOP78802.1]; BFV68_08940 [AOP77755.1]; BFV68_08330 [AOP77640.1]
GH4 (3): BFV68_08755 [AOP77721.1]; BFV68_00100 [AOP76103.1]; BFV68_16225 [AOP79113.1]
GH5 (1): BFV68_02760 [AOP76594.1]
GH8 (1): BFV68_21480 [AOP80092.1]
GH13 (6): BFV68_11665 [AOP78264.1]; BFV68_13255 [AOP78551.1]; BFV68_10910 [AOP78119.1]; BFV68_02545 [AOP76556.1]; BFV68_18070 [AOP79453.1]; BFV68_21640 [AOP80116.1]
GH18 (1): BFV68_08595 [AOP77692.1]
GH18+CBM5+CBM5 (1): BFV68_07285 [AOP77442.1]
GH19 (2): BFV68_13435 [AOP78587.1]; BFV68_09570 [AOP77869.1]
GH19+CBM73 (1): BFV68_07295 [AOP77444.1]
GH20 (1): BFV68_02565 [AOP76558.1]
GH23 (5): BFV68_18620 [AOP79558.1]; BFV68_16370 [AOP79141.1]; BFV68_03255 [AOP76686.1]; BFV68_07290 [AOP77443.1]; BFV68_12490 [AOP78410.1]
GH23+CBM50+CBM50 (1): BFV68_04305 [AOP76881.1]
GH24 (2): BFV68_21415 (fragment) [AOP80080.1]; BFV68_14970 [AOP78876.1]
GH28 (1): BFV68_10830 [AOP78104.1]
GH31 (4): BFV68_00535 [AOP76184.1]; BFV68_22345 [AOP80247.1]; BFV68_08545 [AOP77682.1]; BFV68_06965 [AOP77381.1]
GH32 (1): BFV68_10995 [AOP78136.1]
GH36 (2): BFV68_19630 [AOP79748.1]; BFV68_22205 [AOP80220.1]
GH37 (2): BFV68_21400 [AOP80077.1]; BFV68_12475 [AOP78407.1]
GH38 (2): BFV68_06435 [AOP77282.1]; BFV68_02525 [AOP76553.1]
GH43 (1): BFV68_03780 [AOP76788.1]
GH43+CBM91 (1): BFV68_02635 [AOP76572.1]
GH65 (1): BFV68_11630 [AOP78258.1]
GH73 (3): BFV68_16815 [AOP79219.1]; BFV68_08195 [AOP77615.1]; BFV68_21635 [AOP80115.1]
GH77 (1): BFV68_20900 [AOP79982.1]
GH88 (1): BFV68_18880 [AOP79605.1]
GH102 (1): BFV68_17795 [AOP79401.1]
GH103 (1): BFV68_17330 [AOP79311.1]
GH105 (1): BFV68_12920 [AOP80406.1]
GH127 (1): BFV68_21710 [AOP80130.1]
GH154 (1): BFV68_18890 [AOP79607.1]
GH186 (2): BFV68_08040 (MdoG) [AOP77585.1]; BFV68_10570 (MdoD) [AOP78054.1]
GHnc (1): BFV68_08280 [AOP77630.1]
GT1 (1): BFV68_06920 [AOP77372.1]
GT2 (13): BFV68_08045 [AOP77586.1]; BFV68_14265 [AOP78744.1]; BFV68_21215 [AOP80042.1]; BFV68_14245 [AOP78740.1]; BFV68_21490 (BcsA) [AOP80094.1]; BFV68_14135 [AOP78718.1]; BFV68_13280 [AOP78556.1]; BFV68_00690 [AOP76215.1]; BFV68_18740 [AOP79578.1]; BFV68_00765 [AOP76229.1]; BFV68_00720 [AOP76220.1]; BFV68_00680 [AOP76213.1]; BFV68_21290 [AOP80057.1]
GT4 (8): BFV68_14190 [AOP78729.1]; BFV68_14220 [AOP78735.1]; BFV68_14145 (fragment) [AOP78720.1]; BFV68_14140 [AOP78719.1]; BFV68_00695 [AOP76216.1]; BFV68_00760 [AOP76228.1]; BFV68_00700 [AOP76217.1]; BFV68_14150 [AOP78721.1]
GT5 (1): BFV68_20945 [AOP79991.1]
GT9 (3): BFV68_00735 [AOP76223.1]; BFV68_00705 [AOP80315.1]; BFV68_00730 [AOP76222.1]
GT19 (1): BFV68_04155 [AOP76858.1]
GT20 (1): BFV68_13040 [AOP78513.1]
GT25 (1): BFV68_10070 [AOP77964.1]
GT26 (1): BFV68_00885 [AOP76251.1]
GT28 (1): BFV68_03680 [AOP76770.1]
GT30 (1): BFV68_00685 [AOP76214.1]
GT35 (2): BFV68_20905 [AOP79983.1]; BFV68_20940 [AOP79990.1]
GT51 (4): BFV68_16210 [AOP79110.1]; BFV68_19945 [AOP79804.1]; BFV68_03980 [AOP76825.1]; BFV68_20805 [AOP79964.1]
GT56 (1): BFV68_00875 [AOP76249.1]
GT83 (1): BFV68_21275 [AOP80054.1]
GT119 (2): BFV68_03675 [AOP76769.1]; BFV68_06090 [AOP77224.1]
GT120 (1): BFV68_00880 [AOP76250.1]
GT121 (1): BFV68_00715 [AOP76219.1]
GTnc (1): BFV68_14255 [AOP78742.1]
PL22 (1): BFV68_18000 [AOP79439.1]
CE4+GH153 (1): BFV68_18735 (PgaB) [AOP79577.1]
CE8 (1): BFV68_06610 [AOP77311.1]
CE9 (2): BFV68_19605 [AOP79743.1]; BFV68_06245 [AOP77247.1]
CE11 (1): BFV68_03710 [AOP76776.1]
AA10+CBM73 (1): BFV68_02570 [AOP76559.1]
CBM5 (1): BFV68_19095 [AOP80444.1]
CBM34+GH13 (1): BFV68_04780 [AOP76970.1]
CBM48+GH13 (3): BFV68_20955 [AOP79993.1]; BFV68_10905 [AOP78118.1]; BFV68_10915 [AOP78120.1]
CBM50 (4): BFV68_12830 [AOP78473.1]; BFV68_17545 (NlpD) [AOP79353.1]; BFV68_18875 [AOP79604.1]; BFV68_18225 [AOP79482.1]
CBMnc+GH13 (1): BFV68_20960 [AOP79994.1]

This is Enterobacter hormaechei subsp. steigerwaltii DSM 16691.